# Non-homologous end-joining - Acanthamoeba castellanii
KEGG pathway acan03450
Organism: Acanthamoeba castellanii (Eukaryotes > Protists > Amoebozoa > Acanthamoeba)
Genes are placed on KEGG's reference pathway by orthology. The organism may not use every step.
Class: Genetic Information Processing > Replication and repair

[Genes]
- ACA1_396690: ATPdependent DNA helicase ii, 70 kDa subunit (ku70) superfamily protein [K10884]
- ACA1_182790: ATPdependent DNA helicase [K10885]
- ACA1_296020: DNA repair protein [K10886]
- ACA1_290740: hypothetical protein [K10980]
- ACA1_063900: rad50 subfamily protein [K10866; EC 3.6.-.-]
- ACA1_064360: DNA repair protein (mre11), putative [K10865]
- ACA1_089310: hypothetical protein [K04799; EC 3.1.-.-]
- ACA1_155260: XPG Iregion domain containing protein [K04799; EC 3.1.-.-]
- ACA1_324730: XPG Iregion domain containing protein [K04799; EC 3.1.-.-]
